FMN biosynthesis in Saonia flava

Class: Cofactor biosynthesis. Proteins placed by automatic annotation (unreviewed entries).

Sub-pathway: FMN from riboflavin (ATP route)
Step 1 of 1: riboflavin kinase (EC 2.7.1.26); FAD synthase (EC 2.7.7.2). Genes: GGR42_002259 (A0A846QX50)
  riboflavin + ATP = FMN + ADP + H(+) [RHEA:14357]
  FMN + ATP + H(+) = FAD + diphosphate [RHEA:17237]
